Nucleocytoplasmic transport - Caloenas nicobarica (Nicobar pigeon)
KEGG pathway cnic03013
Organism: Caloenas nicobarica (Nicobar pigeon) (Eukaryotes > Animals > Birds > other Neoaves)
Genes are placed on KEGG's reference pathway by orthology. The organism may not use every step.
Only part of this genome's gene assignments is listed here.
Class: Genetic Information Processing > Translation

[Genes]
  EEF1A1 (135986528): elongation factor 1-alpha [K03231]
  EEF1A2 (135994728): elongation factor 1-alpha [K03231]
  SENP2 (135991624): sentrin-specific protease 2 (axin associating molecule) [K03345; EC 3.4.22.68]
  NMD3 (135991651): 60S ribosomal export protein NMD3 [K07562]
  RAN (135995355): GTP-binding nuclear protein Ran [K07936]
  TPR (135996875): nucleoprotein TPR [K09291]
  UBE2I (135994505): ubiquitin-conjugating enzyme E2 I [K10577]
  SUMO1 (135990197): small ubiquitin-related modifier [K12160]
  135991379: small ubiquitin-related modifier [K12160]
  SUMO2 (135996218): small ubiquitin-related modifier [K12160]
  RGPD4 (135984484): E3 SUMO-protein ligase RanBP2 [K12172; EC 2.3.2.-]
  136000818: ATP-dependent RNA helicase UAP56/SUB2 [K12812; EC 5.6.2.7]
  ACIN1 (135999457): apoptotic chromatin condensation inducer in the nucleus [K12875]
  RBM8A (136000017): RNA-binding protein 8A [K12876]
  MAGOH (136001985): protein mago nashi [K12877]
  THOC1 (135985156): THO complex subunit 1 [K12878]
  THOC2 (135993362): THO complex subunit 2 [K12879]
  THOC3 (135993840): THO complex subunit 3 [K12880]
  ALYREF (135996172): THO complex subunit 4 [K12881]
  NCBP1 (136002038): nuclear cap-binding protein subunit 1 [K12882]
  NCBP2 (135991399): nuclear cap-binding protein subunit 2 [K12883]
  135993494: nuclear cap-binding protein subunit 2 [K12883]
  EIF4A3 (135986645): ATP-dependent RNA helicase [K13025; EC 5.6.2.7]
  PNN (135988998): pinin [K13114]
  SNUPN (135992617): snurportin-1 [K13151]
  SRRM1 (135997684): serine/arginine repetitive matrix protein 1 [K13171]
  THOC5 (135995164): THO complex subunit 5 [K13174]
  THOC6 (136001220): THO complex subunit 6 [K13175]
  THOC7 (135992948): THO complex subunit 7 [K13176]
  SEC13 (135993000): protein transport protein SEC13 [K14004]
  NXF1 (136000371): nuclear RNA export factor [K14284]
  135993334: NTF2-related export protein 1/2 [K14285]
  XPOT (136003004): exportin-T [K14288]
  XPO5 (135987811): exportin-5 [K14289]
  XPO1 (135986555): exportin-1 [K14290]
  PHAX (136001871): phosphorylated adapter RNA export protein [K14291]
  KPNB1 (135998027): importin subunit beta-1 [K14293]
  PYM1 (136000542): partner of Y14 and mago [K14294]
  NUP50 (136001922): nuclear pore complex protein Nup50 [K14295]
  NUP153 (135984729): nuclear pore complex protein Nup153 [K14296]
  NUP98 (135984585): nuclear pore complex protein Nup98-Nup96 [K14297]
  RAE1 (135994767): mRNA export factor [K14298]
  SEH1L (135985633): nucleoporin SEH1 [K14299]
  NUP133 (135986563): nuclear pore complex protein Nup133 [K14300]
  NUP107 (135990272): nuclear pore complex protein Nup107 [K14301]
  NUP37 (135998812): nuclear pore complex protein Nup37 [K14302]
  NUP160 (135989004): nuclear pore complex protein Nup160 [K14303]
  NUP85 (135996053): nuclear pore complex protein Nup85 [K14304]
  NUP43 (135987221): nuclear pore complex protein Nup43 [K14305]
  NUP58 (135995623): nucleoporin p58/p45 [K14307]
  NUP54 (135988235): nuclear pore complex protein Nup54 [K14308]
  NUP93 (135991829): nuclear pore complex protein Nup93 [K14309]
  NUP205 (136000748): nuclear pore complex protein Nup205 [K14310]
  NUP188 (135996584): nuclear pore complex protein Nup188 [K14311]
  NUP155 (136001316): nuclear pore complex protein Nup155 [K14312]
  NUP35 (135990405): nuclear pore complex protein Nup53 [K14313]
  NUP210 (135993056): nuclear pore complex protein Nup210 [K14314]
  NDC1 (136001950): nucleoporin NDC1 [K14315]
  135995802: nuclear pore complex protein Nup121 [K14316]
  NUP214 (135996405): nuclear pore complex protein Nup214 [K14317]
  NUP88 (135995564): nuclear pore complex protein Nup88 [K14318]
  RANGAP1 (135991086): Ran GTPase-activating protein 1 [K14319]
  AAAS (136000506): aladin [K14320]
  NUP42 (135985572): nucleoporin-like protein 2 [K14321]
  CASC3 (135998151): protein CASC3 [K14323]
  SAP18 (135997623): histone deacetylase complex subunit SAP18 [K14324]
  RNPS1 (135994535): RNA-binding protein with serine-rich domain 1 [K14325]
  UPF1 (135999018): regulator of nonsense transcripts 1 [K14326; EC 5.6.2.5, 5.6.2.3]
  UPF2 (135999516): regulator of nonsense transcripts 2 [K14327]
  UPF3B (135993348): regulator of nonsense transcripts 3 [K14328]
  UPF3A (136003261): regulator of nonsense transcripts 3 [K14328]
  KPNA5 (135987542): importin subunit alpha-6/7 [K15042]
  KPNA6 (135997731): importin subunit alpha-6/7 [K15042]
  KPNA7 (135994215): importin subunit alpha-1/8 [K15043]
  KPNA2 (135996023): importin subunit alpha-1/8 [K15043]
  TNPO3 (135984468): transportin-3 [K15436]
  CSE1L (135994659): exportin-2 (importin alpha re-exporter) [K18423]
  XPO7 (135998369): exportin-7 [K18460]
  135997379: ATP-dependent RNA helicase DDX19/DBP5 [K18655; EC 5.6.2.7]
  GLE1 (135996438): nucleoporin GLE1 [K18723]
  TNPO1 (136001548): transportin-1 [K18752]
  IPO5 (135991376): importin-5 [K20222]
  IPO7 (135988897): importin-7 [K20223]
  IPO9 (135996988): importin-9 [K20224]
  TMEM33 (135988754): transmembrane protein 33 [K20724]
  KPNA3 (135986517): importin subunit alpha-4/3 [K23583]
  KPNA4 (135991229): importin subunit alpha-4/3 [K23583]
  KPNA1 (135994703): importin subunit alpha-5 [K23940]
  135986995: protein ELYS [K25129]
  IPO11 (136002179): importin-11 [K25201]
  XPO4 (135986985): exportin-4 [K25203]
  XPO6 (135994603): exportin-6 [K25204]
